Carbohydrate-active enzymes of one genome, by CAZy family (locus or protein name [GenBank protein]).
Glycoside Hydrolases (GH) in 42 proteins; GlycosylTransferases (GT) in 41 proteins; Polysaccharide Lyases (PL) in 3 proteins; Carbohydrate Esterases (CE) in 9 proteins; Auxiliary Activitys (AA) in 1 proteins; Carbohydrate-Binding Modules (CBM) in 19 proteins

GH1
  EBA29_03855 (fragment) [QAR58846.1]
  EBA29_01236 (LacG) [QAR56268.1]
  EBA29_02029 (BglA) [QAR57056.1]
  EBA29_00330 (BglC) [QAR55401.1]
  EBA29_03802 (GmuD) [QAR58793.1]
GH3
  EBA29_00191 (NagZ) [QAR55267.1]
GH4
  EBA29_00822 (GlvA) [QAR55875.1]
  EBA29_03786 (LicH) [QAR58777.1]
  EBA29_02893 (MelA) [QAR57915.1]
GH5+CBM3
  EBA29_01894 (EglS) [QAR56922.1]
GH11
  EBA29_03584 (XynA) [QAR58575.1]
GH13
  EBA29_00784 (TreA) [QAR55837.1]
  EBA29_03007 (YugT) [QAR58003.1]
  EBA29_03361 (MalL) [QAR58353.1]
  EBA29_00281 (YcdG) [QAR55352.1]
GH13+CBM26
  EBA29_00299 (AmyE) [QAR55370.1]
GH16
  EBA29_03838 (BglS) [QAR58829.1]
GH23
  EBA29_01975 (YocA) [QAR57002.1]
  EBA29_01172 [QAR56205.1]
GH26
  EBA29_03805 [QAR58796.1]
GH30
  EBA29_02027 [QAR57054.1]
  EBA29_01899 (XynC) [QAR56927.1]
GH32
  EBA29_03355 (CscA) [QAR58347.1]
  EBA29_04004 (LevB) [QAR58991.1]
  EBA29_03735 (SacA) [QAR58726.1]
GH43
  EBA29_02746 (AbnA) [QAR57768.1]
  EBA29_03867 (AbN) [QAR58858.1]
GH43+CBM6
  EBA29_01900 (XynD) [QAR56928.1]
GH43+CBM91
  EBA29_01810 (XynB) [QAR56839.1]
GH46
  EBA29_03157 (CsN) [QAR58151.1]
GH51
  EBA29_02716 (Abfa1) [QAR57738.1]
  EBA29_02737 (Abfa2) [QAR57759.1]
GH53
  EBA29_01230 (GanA) [QAR56262.1]
GH65
  EBA29_03362 (MdxK) [QAR58354.1]
GH68
  EBA29_04003 (SacB) [QAR58990.1]
GH73
  EBA29_02990 (LytG) [QAR57988.1]
  EBA29_03482 (LytD) [QAR58474.1]
GH126
  EBA29_00425 (YdaJ) [QAR55496.1]
GH171
  EBA29_00190 (YbbC) [QAR55266.1]
GT1
  EBA29_01250 (YjiC) [QAR56282.1]
  EBA29_00584 (YdhE) [QAR55645.1]
  EBA29_02008 (YojK) [QAR57035.1]
GT2
  EBA29_03723 (SpsA) [QAR58714.1]
  EBA29_03488 [QAR58480.1]
  EBA29_03462 (TuaG) [QAR58454.1]
  EBA29_03478 [QAR58470.1]
  EBA29_03729 (YwdF) [QAR58720.1]
  EBA29_01321 (YkcC) [QAR56353.1]
  EBA29_03332 (EpsJ) [QAR58325.1]
  EBA29_01348 [QAR56380.1]
  EBA29_03334 (EpsH) [QAR58327.1]
  EBA29_00744 [QAR55797.1]
  EBA29_00737 (YfnE) [QAR55790.1]
  EBA29_02055 (CgeD) [QAR57082.1]
  EBA29_00428 (YdaM) [QAR55499.1]
  EBA29_03337 (EpsE) [QAR58330.1]
  EBA29_00855 (CsbB) [QAR55908.1]
GT4
  EBA29_02175 (YpjH) [QAR57201.1]
  EBA29_03336 (EpsF) [QAR58329.1]
  EBA29_03461 (TuaH) [QAR58453.1]
  EBA29_03466 (TuaC) [QAR58458.1]
  EBA29_03338 (EpsD) [QAR58331.1]
  EBA29_03992 [QAR58979.1]
  EBA29_03989 [QAR58976.1]
GT8
  EBA29_03772 (GspA) (fragment) [QAR58763.1]
GT26
  EBA29_03480 (TagA) [QAR58472.1]
GT28
  EBA29_01571 (MurG) [QAR56602.1]
  EBA29_02118 (UgtP) [QAR57144.1]
GT51
  EBA29_03670 (PbpG) [QAR58661.1]
  EBA29_02161 (PonA) [QAR57187.1]
  EBA29_03033 (PbpD) [QAR58029.1]
  EBA29_01041 (PbpF) [QAR56074.1]
GT119
  EBA29_03742 (RodA) [QAR58733.1]
  EBA29_01570 (SpovE) [QAR56601.1]
  EBA29_03573 (Ftsw2) [QAR58564.1]
  EBA29_01532 (Ftsw1) [QAR56563.1]
GT122
  EBA29_03335 (EpsG) [QAR58328.1]
GTnc
  EBA29_00738 (YfnD) [QAR55791.1]
  EBA29_03717 (SpsG) [QAR58708.1]
  EBA29_00736 (YfnF) [QAR55789.1]
PL1
  EBA29_00754 (PeL) [QAR55807.1]
  EBA29_03852 (PelB) [QAR58843.1]
PL9
  EBA29_03431 (YwoF) [QAR58423.1]
CE4
  EBA29_01722 (YlxY) [QAR56752.1]
  EBA29_02527 (NodB) [QAR57552.1]
  EBA29_00174 (PdaB) [QAR55253.1]
  EBA29_00806 (PdaA) [QAR55859.1]
  EBA29_00992 (YheN) [QAR56025.1]
  EBA29_02536 [QAR57560.1]
CE7
  EBA29_00313 (CaH) [QAR55384.1]
CE9
  EBA29_03404 (NagA) [QAR58396.1]
CE14
  EBA29_02176 (YpjG) [QAR57202.1]
AA10
  EBA29_01837 [QAR56865.1]
CBM34+GH13
  EBA29_03367 (BbmA) [QAR58359.1]
CBM50
  EBA29_01310 (XlyA) [QAR56342.1]
  EBA29_01441 (YkuD) [QAR56473.1]
  EBA29_02643 (SafA) [QAR57667.1]
  EBA29_01269 (XlyB) [QAR56301.1]
  EBA29_02672 (SpoviD) [QAR57696.1]
  EBA29_00434 [QAR55505.1]
  EBA29_01297 (XkdP) [QAR56329.1]
  EBA29_02232 (YpbE) [QAR57258.1]
CBM50+CBM50
  EBA29_00968 [QAR56001.1]
  EBA29_01982 (YocH) [QAR57009.1]
CBM50+CBM50+CBM50+CBM50
  EBA29_02006 (CwlS) [QAR57033.1]
CBM50+CBM50+CBM50+CBM50+CBM50
  EBA29_00962 (LytF) [QAR55995.1]
CBM50+CBM50+GH18
  EBA29_01360 (YdhD) [QAR56392.1]
  EBA29_00022 (YaaH) [QAR55109.1]

This is Bacillus velezensis 83.